Glutathione metabolism - Serratia grimesii
KEGG pathway sgri00480
Organism: Serratia grimesii (Prokaryotes > Bacteria > Enterobacteria > Serratia)
Projected from a reference pathway through KEGG orthologs, so not all of it need apply to this organism.
Only part of this genome's gene assignments is listed here.
Class: Metabolism > Metabolism of other amino acids

[Glutathione biosynthesis, glutamate => glutathione (module M00118, complete in this genome)]
(1) L-Glutamate => gamma-L-Glutamyl-L-cysteine. ATP + L-Glutamate + L-Cysteine <=> ADP + Orthophosphate + gamma-L-Glutamyl-L-cysteine (R00894, EC 6.3.2.2). Catalysed by glutamate---cysteine ligase: gshA (SGBXF1_00786).
(2) gamma-L-Glutamyl-L-cysteine => Glutathione. ATP + gamma-L-Glutamyl-L-cysteine + Glycine <=> ADP + Orthophosphate + Glutathione (R00497, EC 6.3.2.3). Catalysed by glutathione synthase: gshB (SGBXF1_04122).

[Further reactions]
- 5-Oxoproline => L-Glutamate. ATP + 5-Oxoproline + 2 H2O <=> ADP + Orthophosphate + L-Glutamate (R00251, EC 3.5.2.9). Catalysed by 5-oxoprolinase (ATP-hydrolysing) subunit A: SGBXF1_01190; 5-oxoprolinase (ATP-hydrolysing) subunit B: kipI (SGBXF1_01188); 5-oxoprolinase (ATP-hydrolysing) subunit C: kipA (SGBXF1_01189).
- NADPH + Glutathione disulfide => NADP+ + Glutathione. 2 Glutathione + NADP+ <=> Glutathione disulfide + NADPH + H+ (R00115, EC 1.8.1.7). Catalysed by glutathione reductase (NADPH): gor (SGBXF1_04644).
- Glutathione => Cys-Gly + L-Glutamate. Glutathione + H2O <=> Cys-Gly + L-Glutamate (R00494, EC 3.4.19.13). Catalysed by gamma-glutamyltranspeptidase / glutathione hydrolase: ggt_1 (SGBXF1_00975), ggt_2 (SGBXF1_02507).
- Cys-Gly => Glycine + L-Cysteine. Cys-Gly + H2O <=> L-Cysteine + Glycine (R00899, EC 3.4.11.1, 3.4.11.2, 3.4.11.23, 3.4.13.-). Catalysed by leucyl aminopeptidase: pepA_1 (SGBXF1_00509), pepA_2 (SGBXF1_02899); aminopeptidase N: pepN (SGBXF1_01699); dipeptidase D: pepD (SGBXF1_00884); PepB aminopeptidase: pepB (SGBXF1_03688).
- Glutathione + L-Amino acid => (5-L-Glutamyl)-L-amino acid + Cys-Gly. Glutathione + L-Amino acid <=> Cys-Gly + (5-L-Glutamyl)-L-amino acid (R01262, EC 2.3.2.2). Catalysed by gamma-glutamyltranspeptidase / glutathione hydrolase: ggt_1, ggt_2.
- R-S-Glutathione => R-S-Cysteinylglycine + L-Glutamate. R-S-Glutathione + H2O <=> R-S-Cysteinylglycine + L-Glutamate (R03916, EC 2.3.2.2). Catalysed by gamma-glutamyltranspeptidase / glutathione hydrolase: ggt_1, ggt_2.
- R-S-Cysteinylglycine => S-Substituted L-cysteine + Glycine. R-S-Cysteinylglycine + H2O <=> S-Substituted L-cysteine + Glycine (R04951, EC 3.4.11.1, 3.4.11.2, 3.4.11.23, 3.4.13.-). Catalysed by leucyl aminopeptidase: pepA_1, pepA_2; aminopeptidase N: pepN; dipeptidase D: pepD; PepB aminopeptidase: pepB.
- NADP+ => NADPH. Isocitrate + NADP+ <=> 2-Oxoglutarate + CO2 + NADPH + H+ (R00267, EC 1.1.1.42). Catalysed by isocitrate dehydrogenase: icd (SGBXF1_02050).
- NADP+ => NADPH. 6-Phospho-D-gluconate + NADP+ <=> D-Ribulose 5-phosphate + CO2 + NADPH + H+ (R01528, EC 1.1.1.44). Catalysed by 6-phosphogluconate dehydrogenase: gnd (SGBXF1_01581).
- NADP+ => NADPH. beta-D-Glucose 6-phosphate + NADP+ <=> D-Glucono-1,5-lactone 6-phosphate + NADPH + H+ (R02736, EC 1.1.1.363, 1.1.1.49). Catalysed by glucose-6-phosphate 1-dehydrogenase: zwf (SGBXF1_02816).
- L-Ornithine => Putrescine. L-Ornithine <=> Putrescine + CO2 (R00670, EC 4.1.1.17). Catalysed by ornithine decarboxylase: speF (SGBXF1_00454), speC (SGBXF1_04140).
- Putrescine => Spermidine. S-Adenosylmethioninamine + Putrescine <=> 5'-Methylthioadenosine + Spermidine (R01920, EC 2.5.1.16). Catalysed by spermidine synthase: speE_2 (SGBXF1_04100).
- Cadaverine => Aminopropylcadaverine. S-Adenosylmethioninamine + Cadaverine <=> 5'-Methylthioadenosine + Aminopropylcadaverine (R08359, EC 2.5.1.16). Catalysed by spermidine synthase: speE_2.

[Modules complete in this genome]
- Glutathione biosynthesis, glutamate => glutathione (M00118)
